L-arginine biosynthesis in Streptomyces seoulensis

Class: Amino-acid biosynthesis. Proteins placed by automatic annotation (unreviewed entries).

Sub-pathway: N(2)-acetyl-L-ornithine from L-glutamate
Step 1 of 4: amino-acid N-acetyltransferase (EC 2.3.1.1); glutamate N-acetyltransferase (EC 2.3.1.35). Genes: argJ (D0Z67_04795, A0A4P6TVY2)
  L-glutamate + acetyl-CoA = N-acetyl-L-glutamate + CoA + H(+) [RHEA:24292]
  N(2)-acetyl-L-ornithine + L-glutamate = N-acetyl-L-glutamate + L-ornithine [RHEA:15349]
Step 2 of 4: acetylglutamate kinase (EC 2.7.2.8). Genes: argB (D0Z67_04790, A0A4P6TSG9)
  N-acetyl-L-glutamate + ATP = N-acetyl-L-glutamyl 5-phosphate + ADP [RHEA:14629]
Step 3 of 4: N-acetyl-gamma-glutamyl-phosphate reductase (EC 1.2.1.38). Genes: argC (D0Z67_04800, A0A4P6TQT2)
  N-acetyl-L-glutamate 5-semialdehyde + phosphate + NADP(+) = N-acetyl-L-glutamyl 5-phosphate + NADPH + H(+) [RHEA:21588]
Step 4 of 4: acetylornithine transaminase (EC 2.6.1.11). Genes: argD (D0Z67_04785, A0A4V0ZZ33)
  N(2)-acetyl-L-ornithine + 2-oxoglutarate = N-acetyl-L-glutamate 5-semialdehyde + L-glutamate [RHEA:18049]

Sub-pathway: carbamoyl phosphate from bicarbonate
Step 1 of 1: carbamoyl-phosphate synthase (glutamine-hydrolyzing) (EC 6.3.5.5). Genes: carA (D0Z67_04305, A0A4P6TST5)
  hydrogencarbonate + L-glutamine + 2 ATP + H2O = carbamoyl phosphate + L-glutamate + 2 ADP + phosphate + 2 H(+) [RHEA:18633]
  L-glutamine + H2O = L-glutamate + NH4(+) [RHEA:15889]
Step 1 of 1: carbamoyl-phosphate synthase (glutamine-hydrolyzing) (EC 6.3.5.5); carbamoyl-phosphate synthase (ammonia) (EC 6.3.4.16). Genes: carB (D0Z67_04300, A0A4P6TSJ7)
  hydrogencarbonate + L-glutamine + 2 ATP + H2O = carbamoyl phosphate + L-glutamate + 2 ADP + phosphate + 2 H(+) [RHEA:18633]
  hydrogencarbonate + NH4(+) + 2 ATP = carbamoyl phosphate + 2 ADP + phosphate + 2 H(+) [RHEA:18029]

Sub-pathway: L-arginine from L-ornithine and carbamoyl phosphate
Step 2 of 3: argininosuccinate synthase (EC 6.3.4.5). Genes: argG (D0Z67_04750, A0A4P6TTT9)
  L-citrulline + L-aspartate + ATP = 2-(N(omega)-L-arginino)succinate + AMP + diphosphate + H(+) [RHEA:10932]
Step 3 of 3: argininosuccinate lyase (EC 4.3.2.1). Genes: argH (D0Z67_04745, A0A4P6TR32)
  2-(N(omega)-L-arginino)succinate = fumarate + L-arginine [RHEA:24020]

Not placed at a step:
Other members. Genes: argR (D0Z67_04780, A0A4P6TQQ6), argH (D0Z67_27220, A0A4P6U3A2)
